L-methionine biosynthesis via de novo pathway in Treponema porcinum

Class: Amino-acid biosynthesis. Proteins placed by automatic annotation (unreviewed entries).

Sub-pathway: L-homoserine from L-aspartate
Step 1 of 3: aspartate kinase (EC 2.7.2.4). Genes: SAMN02745149_01708 (A0A1T4LS65)
  L-aspartate + ATP = 4-phospho-L-aspartate + ADP [RHEA:23776]
Step 1 of 3: aspartate kinase (EC 2.7.2.4); homoserine dehydrogenase (EC 1.1.1.3). Genes: SAMN02745149_01654 (A0A1T4LP29)
  L-aspartate + ATP = 4-phospho-L-aspartate + ADP [RHEA:23776]
  L-homoserine + NAD(+) = L-aspartate 4-semialdehyde + NADH + H(+) [RHEA:15757]
  L-homoserine + NADP(+) = L-aspartate 4-semialdehyde + NADPH + H(+) [RHEA:15761]

Sub-pathway: L-methionine from L-homocysteine (MetH route)
Step 1 of 1: methionine synthase (EC 2.1.1.13). Genes: SAMN02745149_00216 (A0A1T4JHQ7)
  (6S)-5-methyl-5,6,7,8-tetrahydrofolate + L-homocysteine = (6S)-5,6,7,8-tetrahydrofolate + L-methionine [RHEA:11172]

Sub-pathway: O-acetyl-L-homoserine from L-homoserine
Step 1 of 1: homoserine O-acetyltransferase (EC 2.3.1.31). Genes: metAA (SAMN02745149_01503, A0A1T4L828)
  L-homoserine + acetyl-CoA = O-acetyl-L-homoserine + CoA [RHEA:13701]

Not placed at a step:
Other members. Genes: SAMN02745149_00676 (A0A1T4JP93)
